Glycerophospholipid metabolism in Clavispora lusitaniae (strain ATCC 42720)
Subsystem of Path2Models BMID000000140665, a genome-scale metabolic model of Clavispora lusitaniae (strain ATCC 42720). It holds 44 reactions and 34 genes.
The model assigns no subsystems; reactions are grouped by the KEGG pathway of their KEGG reaction, so a group may be only a fragment of its pathway. Arrows are two-way because the pipeline did not curate directions.

1. CDP-diacylglycerol:L-serine 3-phosphatidyltransferase (MNXR58187_i), EC 2.7.8.8
   H(+) + CMP + 3-sn-phosphatidyl-L-serine ⇌ a CDP-diacylglycerol + L-serine  (intracellular)
   Genes: CLUG_02718

2. CDP-diacylglycerol:myo-inositol 3-phosphatidyltransferase (MNXR8432_i), EC 2.7.8.11
   H(+) + CMP + a 1-phosphatidyl-1D-myo-inositol ⇌ myo-inositol + a CDP-diacylglycerol  (intracellular)
   Genes: CLUG_02098

3. CTP:phosphatidate cytidyltransferase (MNXR5890_i), EC 2.7.7.41
   H(+) + diphosphate(3-) + a CDP-diacylglycerol ⇌ H(+) + a 1,2-diacylglycerol-3-phosphate + CTP(3-)  (intracellular)
   Genes: CLUG_02618

4. 1,2-diacyl-sn-glycerol 3-phosphate phosphohydrolase (MNXR4097_i), EC 3.1.3.4, 3.1.3.81
   1,2-diacyl-sn-glycerol + phosphate ⇌ a 1,2-diacylglycerol-3-phosphate + H2O  (intracellular)
   Genes: CLUG_01747 or CLUG_04390

5. acyl-CoA:1-acyl-sn-glycerol-3-phosphate 2-O-acyltransferase (MNXR7806_i), EC 2.3.1.51
   a 1,2-diacylglycerol-3-phosphate + CoA ⇌ 1-acyl-sn-glycerol 3-phosphate + acyl-CoA  (intracellular)
   Genes: CLUG_00597 or CLUG_04619 or CLUG_04687

6. acyl-CoA:sn-glycerol-3-phosphate 1-O-acyltransferase (MNXR6027_i), EC 2.3.1.15
   CoA + 1-acyl-sn-glycerol 3-phosphate ⇌ acyl-CoA + sn-glycerol 3-phosphate(2-)  (intracellular)
   Genes: CLUG_01349 or CLUG_05540

7. Acyl-CoA:glycerone-phosphate O-acyltransferase (MNXR7799_i), EC 2.3.1.42
   CoA + 1-acylglycerone 3-phosphate ⇌ acyl-CoA + glycerone phosphate  (intracellular)
   Genes: CLUG_01349 or CLUG_05540

8. Acyl-CoA:1-acyl-sn-glycero-3-phosphocholine O-acyltransferase (MNXR56278_i), EC 2.3.1.23, 2.3.1.51
   a 1,2-diacyl-sn-glycero-3-phosphocholine + CoA ⇌ acyl-CoA + 1-acylglycerophosphocholine  (intracellular)
   Genes: CLUG_04619

9. Phosphatidylcholine 2-acylhydrolase (MNXR59236_i), EC 3.1.1.4
   H(+) + fatty acid anion + 1-acylglycerophosphocholine ⇌ H(+) + a 1,2-diacyl-sn-glycero-3-phosphocholine + H2O  (intracellular)
   Genes: CLUG_00597

10. Phosphatidylcholine phosphatidohydrolase (MNXR25497_i), EC 3.1.4.4
   H(+) + a 1,2-diacylglycerol-3-phosphate + choline ⇌ a 1,2-diacyl-sn-glycero-3-phosphocholine + H2O  (intracellular)
   Genes: CLUG_05909

11. S-Adenosyl-L-methionine:phosphatidyl-N-dimethylethanolamine N-methyltransferase (MNXR35594_i), EC 2.1.1.16, 2.1.1.71
   H(+) + a 1,2-diacyl-sn-glycero-3-phosphocholine + S-adenosyl-L-homocysteine ⇌ S-adenosyl-L-methionine + phosphatidyl-N,N-dimethylethanolamine  (intracellular)
   Genes: CLUG_04200

12. S-Adenosyl-L-methionine:phosphatidyl-N-methylethanolamine N-methyltransferase (MNXR48573_i), EC 2.1.1.16, 2.1.1.71
   H(+) + S-adenosyl-L-homocysteine + phosphatidyl-N,N-dimethylethanolamine ⇌ S-adenosyl-L-methionine + phosphatidyl-N-methylethanolamine  (intracellular)
   Genes: CLUG_04200

13. S-Adenosyl-L-methionine:phosphatidylethanolamine N-methyltransferase (MNXR56801_i), EC 2.1.1.17
   H(+) + S-adenosyl-L-homocysteine + phosphatidyl-N-methylethanolamine ⇌ S-adenosyl-L-methionine + sn-glycero-3-phosphoethanolamine zwitterion  (intracellular)
   Genes: CLUG_02238

14. S-adenosyl-L-methionine:1,2-diacyl-sn-glycerol 3-amino-3-carboxypropyltransferase (MNXR22077_i)
   H(+) + a diacylglycerolhomoserine + 5'-S-methyl-5'-thioadenosine ⇌ S-adenosyl-L-methionine + 1,2-diacyl-sn-glycerol  (intracellular)
   Genes: CLUG_02900

15. CTP:1,2-diacyl-sn-glycerol 3-phosphotransferase (MNXR61271_i), EC 2.7.1.174
   H(+) + a 1,2-diacylglycerol-3-phosphate + CDP ⇌ 1,2-diacyl-sn-glycerol + CTP(3-)  (intracellular)
   Genes: CLUG_04390 or CLUG_01747

16. ATP:1,2-diacylglycerol 3-phosphotransferase (MNXR1417_i), EC 2.7.1.107
   H(+) + a 1,2-diacylglycerol-3-phosphate + ADP ⇌ ATP + 1,2-diacyl-sn-glycerol  (intracellular)
   Genes: CLUG_01747 or CLUG_04390

17. CTP:choline-phosphate cytidylyltransferase (MNXR1143_i), EC 2.7.7.15
   H(+) + choline phosphate + CTP(3-) ⇌ H(+) + diphosphate(3-) + CDP-choline(1-)  (intracellular)
   Genes: CLUG_01787

18. CTP:ethanolamine-phosphate cytidylyltransferase (MNXR4163_i), EC 2.7.7.14
   H(+) + diphosphate(3-) + CDP-ethanolamine(1-) ⇌ H(+) + phosphoethanolamine + CTP(3-)  (intracellular)
   Genes: CLUG_01325

19. ATP:ethanolamine O-phosphotransferase (MNXR1922_i), EC 2.7.1.82
   H(+) + phosphoethanolamine + ADP ⇌ ethanolamine + ATP  (intracellular)
   Genes: CLUG_05721

20. Phosphatidylethanolamine phosphatidohydrolase (MNXR56087_i), EC 3.1.4.4
   H2O + sn-glycero-3-phosphoethanolamine zwitterion ⇌ a 1,2-diacylglycerol-3-phosphate + ethanolamine  (intracellular)
   Genes: CLUG_05909

21. sn-Glycero-3-phosphoethanolamine glycerophosphohydrolase (MNXR2803_i), EC 3.1.4.2, 3.1.4.46
   H2O + sn-glycero-3-phosphoethanolamine zwitterion ⇌ H(+) + ethanolamine + sn-glycerol 3-phosphate(2-)  (intracellular)
   Genes: CLUG_03802

22. L-1-phosphatidylethanolamine:L-serine phosphatidyltransferase (MNXR57369_i), EC 2.7.8.29
   ethanolamine + 3-sn-phosphatidyl-L-serine ⇌ sn-glycero-3-phosphoethanolamine zwitterion + L-serine  (intracellular)
   Genes: CLUG_01798 or CLUG_04473

23. Phosphatidylethanolamine 2-acylhydrolase (MNXR56216_i), EC 3.1.1.4
   H2O + sn-glycero-3-phosphoethanolamine zwitterion ⇌ H(+) + fatty acid anion + 1-acyl-sn-glycero-3-phosphoethanolamine  (intracellular)
   Genes: CLUG_00597

24. 1-Acyl-sn-glycero-3-phosphoethanolamine aldehydohydrolase (MNXR56242_i), EC 3.1.1.5
   H2O + 1-acyl-sn-glycero-3-phosphoethanolamine ⇌ H(+) + sn-glycero-3-phosphoethanolamine zwitterion + fatty acid anion  (intracellular)
   Genes: CLUG_00164 or CLUG_01509 or CLUG_01525 or CLUG_02215

25. L-2-Lysophosphatidylethanolamine aldehydohydrolase (MNXR5602_i), EC 3.1.1.5
   H2O + 2-acyl-sn-glycero-3-phosphoethanolamine ⇌ sn-glycero-3-phosphoethanolamine zwitterion + fatty acid anion  (intracellular)
   Genes: CLUG_01509

26. R02744 (MNXR56382_i), EC 3.1.1.5
   H2O + 2-acylglycerophosphocholine ⇌ H(+) + L-alpha-glycerophosphocholine + fatty acid anion  (intracellular)
   Genes: CLUG_01509

27. 1-Acyl-sn-glycero-3-phosphocholine acylhydrolase (MNXR54747_i), EC 3.1.1.4, 3.1.1.5
   H2O + 1-acylglycerophosphocholine ⇌ L-alpha-glycerophosphocholine + fatty acid anion  (intracellular)
   Genes: CLUG_00164 or CLUG_01509 or CLUG_01525 or CLUG_02215

28. cardiolipin acylhydrolase (MNXR61018_i), EC 3.1.1.-
   H2O + a cardiolipin ⇌ H(+) + a monolysocardiolipin + fatty acid anion  (intracellular)
   Genes: CLUG_01567 or CLUG_04426

29. R09037 (MNXR61017_i), EC 2.3.1.-
   CoA + a cardiolipin ⇌ a monolysocardiolipin + acyl-CoA  (intracellular)
   Genes: CLUG_01636

30. Acyl-CoA:1-acyl-sn-glycero-3-phosphoethanolamine O-acyltransferase (MNXR56385_i), EC 2.3.1.23, 2.3.1.51
   CoA + sn-glycero-3-phosphoethanolamine zwitterion ⇌ acyl-CoA + 1-acyl-sn-glycero-3-phosphoethanolamine  (intracellular)
   Genes: CLUG_04619

31. acyl-CoA:1-acyl-sn-glycero-3-phosphoinositol O-acyltransferase (MNXR61014_i), EC 2.3.1.-, 2.3.1.51
   CoA + a 1-phosphatidyl-1D-myo-inositol ⇌ acyl-CoA + 1-acylglycerophosphoinositol  (intracellular)
   Genes: CLUG_04619

32. acyl-CoA:1-acyl-sn-glycero-3-phosphoglycerol O-acyltransferase (MNXR61016_i), EC 2.3.1.-, 2.3.1.51
   CoA + sn-glycerol 3-phosphate(2-) ⇌ acyl-CoA + 1-acyl-sn-glycero-3-phosphoglycerol  (intracellular)
   Genes: CLUG_04619

33. acyl-CoA:1-acyl-sn-glycero-3-phosphoserine O-acyltransferase (MNXR61015_i), EC 2.3.1.-, 2.3.1.51
   CoA + 3-sn-phosphatidyl-L-serine ⇌ 1-acyl-sn-glycero-3-phosphoserine + acyl-CoA  (intracellular)
   Genes: CLUG_04619

34. sn-Glycero-3-phosphocholine glycerophosphohydrolase (MNXR2802_i), EC 3.1.4.2, 3.1.4.46
   H2O + L-alpha-glycerophosphocholine ⇌ H(+) + sn-glycerol 3-phosphate(2-) + choline  (intracellular)
   Genes: CLUG_03802

35. ATP:choline phosphotransferase (MNXR1153_i), EC 2.7.1.32
   H(+) + choline phosphate + ADP ⇌ ATP + choline  (intracellular)
   Genes: CLUG_05242

36. Phosphocholine phosphohydrolase (MNXR1142_i), EC 2.7.7.15, 3.1.3.75
   H2O + choline phosphate ⇌ phosphate + choline  (intracellular)
   Genes: CLUG_05242

37. sn-Glycerol-3-phosphate:NAD+ 2-oxidoreductase (MNXR2438_i), EC 1.1.1.261, 1.1.1.8, 1.1.1.94
   H(+) + NADH(2-) + glycerone phosphate ⇌ sn-glycerol 3-phosphate(2-) + NAD(+)  (intracellular)
   Genes: CLUG_03347 or CLUG_05143

38. sn-Glycerol-3-phosphate:(acceptor) 2-oxidoreductase (MNXR55514_i), EC 1.1.5.3, 1.1.99.5
   H(+) + sn-glycerol 3-phosphate(2-) + FAD ⇌ H(+) + FADH2 + glycerone phosphate  (intracellular)
   Genes: CLUG_03755

39. CDP-diacylglycerol:sn-glycerol-3-phosphate 3-phosphatidyltransferase (MNXR1099_i), EC 2.7.8.5
   H(+) + CMP + 3-(3-sn-phosphatidyl)-sn-glycerol 1-phosphate ⇌ a CDP-diacylglycerol + sn-glycerol 3-phosphate(2-)  (intracellular)
   Genes: CLUG_05362

40. CDP-diacylglycerol:phosphatidylglycerol 3-phosphatidyltransferase (MNXR59314_i), EC 2.7.8.-, 2.7.8.5
   H(+) + CMP + a cardiolipin ⇌ a CDP-diacylglycerol + sn-glycerol 3-phosphate(2-)  (intracellular)
   Genes: CLUG_03453

41. R07390 (MNXR56282_i), EC 2.7.8.-
   alditol + a cardiolipin ⇌ 2 sn-glycerol 3-phosphate(2-)  (intracellular)
   Genes: CLUG_03453

42. Phsophatidyl-L-serine carboxy-lyase (MNXR56304_i), EC 4.1.1.65
   H(+) + 3-sn-phosphatidyl-L-serine ⇌ CO(2) + sn-glycero-3-phosphoethanolamine zwitterion  (intracellular)
   Genes: CLUG_01798 or CLUG_04473

43. S-adenosylmethionine:diacylglycerylhomoserine N-methyltransferase (diacylglyceryl-N,N,N-trimethylhomoserine-forming) (MNXR22078_i)
   3 H(+) + a diacylglyceryl-N,N,N-trimethylhomoserine + 3 S-adenosyl-L-homocysteine ⇌ a diacylglycerolhomoserine + 3 S-adenosyl-L-methionine  (intracellular)
   Genes: CLUG_02900

44. R02756 (MNXR476_i), EC 1.1.1.101
   H(+) + 1-acylglycerone 3-phosphate + NADPH ⇌ 1-acyl-sn-glycerol 3-phosphate + NADP(+)  (intracellular)
   Genes: CLUG_04223